Tetrahydrofolate biosynthesis in Thalassotalea algicola

Class: Cofactor biosynthesis. Proteins placed by automatic annotation (unreviewed entries).

Sub-pathway: 2-amino-4-hydroxy-6-hydroxymethyl-7,8-dihydropteridine diphosphate from 7,8-dihydroneopterin triphosphate
Step 3 of 4: dihydroneopterin aldolase (EC 4.1.2.25); 7,8-dihydroneopterin epimerase (EC 5.1.99.8). Genes: folB (HII17_11120, A0A7Y0Q8G2)
  7,8-dihydroneopterin = 6-hydroxymethyl-7,8-dihydropterin + glycolaldehyde [RHEA:10540]
  7,8-dihydroneopterin = 7,8-dihydromonapterin [RHEA:45328]

Sub-pathway: 7,8-dihydrofolate from 2-amino-4-hydroxy-6-hydroxymethyl-7,8-dihydropteridine diphosphate and 4-aminobenzoate
Step 1 of 2: dihydropteroate synthase (EC 2.5.1.15). Genes: folP (HII17_17710, A0A7Y0LF49)
  (7,8-dihydropterin-6-yl)methyl diphosphate + 4-aminobenzoate = 7,8-dihydropteroate + diphosphate [RHEA:19949]
Step 2 of 2: tetrahydrofolate synthase (EC 6.3.2.17); dihydrofolate synthase (EC 6.3.2.12). Genes: folC (HII17_06760, A0A7Y0LB99)
  (6S)-5,6,7,8-tetrahydrofolyl-(gamma-L-Glu)(n) + L-glutamate + ATP = (6S)-5,6,7,8-tetrahydrofolyl-(gamma-L-Glu)(n+1) + ADP + phosphate + H(+) [RHEA:10580]
  7,8-dihydropteroate + L-glutamate + ATP = 7,8-dihydrofolate + ADP + phosphate + H(+) [RHEA:23584]
  10-formyltetrahydrofolyl-(gamma-L-Glu)(n) + L-glutamate + ATP = 10-formyltetrahydrofolyl-(gamma-L-Glu)(n+1) + ADP + phosphate + H(+) [RHEA:51904]
  (6R)-5,10-methylenetetrahydrofolyl-(gamma-L-Glu)(n) + L-glutamate + ATP = (6R)-5,10-methylenetetrahydrofolyl-(gamma-L-Glu)(n+1) + ADP + phosphate + H(+) [RHEA:51912]

Sub-pathway: 5,6,7,8-tetrahydrofolate from 7,8-dihydrofolate
Step 1 of 1: dihydrofolate reductase (EC 1.5.1.3). Genes: folA (HII17_09505, A0A7Y0LCT4)
  (6S)-5,6,7,8-tetrahydrofolate + NADP(+) = 7,8-dihydrofolate + NADPH + H(+) [RHEA:15009]

Not placed at a step:
Other members. Genes: folK (HII17_09200, A0A7Y0LBZ0), folK (HII17_09620, A0A7Y0LCK6), folK (HII17_11125, A0A7Y0Q7E8)
